Peptidoglycan biosynthesis in Fictibacillus aquaticus

Class: Cell wall biogenesis. Proteins placed by automatic annotation (unreviewed entries).

Member: D-alanine--D-alanine ligase (EC 6.3.2.4). Genes: ddl (CGZ90_00575, A0A235FAR6)
  2 D-alanine + ATP = D-alanyl-D-alanine + ADP + phosphate + H(+) [RHEA:11224]
Member: UDP-N-acetylmuramate dehydrogenase (EC 1.3.1.98). Genes: murB (CGZ90_03300, A0A235FCJ6)
  UDP-N-acetyl-alpha-D-muramate + NADP(+) = UDP-N-acetyl-3-O-(1-carboxyvinyl)-alpha-D-glucosamine + NADPH + H(+) [RHEA:12248]
Member: glutamate racemase (EC 5.1.1.3). Genes: murI (CGZ90_09500, A0A235FAZ4)
  L-glutamate = D-glutamate [RHEA:12813]
Member: UDP-N-acetylmuramoyl-L-alanine--D-glutamate ligase (EC 6.3.2.9). Genes: murD (CGZ90_03310, A0A235FD96)
  UDP-N-acetyl-alpha-D-muramoyl-L-alanine + D-glutamate + ATP = UDP-N-acetyl-alpha-D-muramoyl-L-alanyl-D-glutamate + ADP + phosphate + H(+) [RHEA:16429]
Member: UDP-N-acetylglucosamine 1-carboxyvinyltransferase (EC 2.5.1.7). Genes: murA (CGZ90_12075, A0A235F7S9), murA (CGZ90_12355, A0A235F8X2)
  phosphoenolpyruvate + UDP-N-acetyl-alpha-D-glucosamine = UDP-N-acetyl-3-O-(1-carboxyvinyl)-alpha-D-glucosamine + phosphate [RHEA:18681]
Member: UDP-N-acetylmuramate--L-alanine ligase (EC 6.3.2.8). Genes: murC (CGZ90_10165, A0A235FA73)
  UDP-N-acetyl-alpha-D-muramate + L-alanine + ATP = UDP-N-acetyl-alpha-D-muramoyl-L-alanine + ADP + phosphate + H(+) [RHEA:23372]
Member: UDP-N-acetylmuramoyl-L-alanyl-D-glutamate--2,6-diaminopimelate ligase (EC 6.3.2.13). Genes: murE (CGZ90_03325, A0A235FEK5)
  UDP-N-acetyl-alpha-D-muramoyl-L-alanyl-D-glutamate + meso-2,6-diaminopimelate + ATP = UDP-N-acetyl-alpha-D-muramoyl-L-alanyl-gamma-D-glutamyl-meso-2,6-diaminopimelate + ADP + phosphate + H(+) [RHEA:23676]
Member: UDP-N-acetylmuramoyl-tripeptide--D-alanyl-D-alanine ligase (EC 6.3.2.10). Genes: murF (CGZ90_03320, A0A235FCA2)
  D-alanyl-D-alanine + UDP-N-acetyl-alpha-D-muramoyl-L-alanyl-gamma-D-glutamyl-meso-2,6-diaminopimelate + ATP = UDP-N-acetyl-alpha-D-muramoyl-L-alanyl-gamma-D-glutamyl-meso-2,6-diaminopimeloyl-D-alanyl-D-alanine + ADP + phosphate + H(+) [RHEA:28374]
Member: phospho-N-acetylmuramoyl-pentapeptide-transferase (EC 2.7.8.13). Genes: mraY (CGZ90_03315, A0A235FDT7)
  UDP-N-acetyl-alpha-D-muramoyl-L-alanyl-gamma-D-glutamyl-meso-2,6-diaminopimeloyl-D-alanyl-D-alanine + di-trans,octa-cis-undecaprenyl phosphate = di-trans,octa-cis-undecaprenyl diphospho-N-acetyl-alpha-D-muramoyl-L-alanyl-D-glutamyl-meso-2,6-diaminopimeloyl-D-alanyl-D-alanine + UMP [RHEA:28386]
Member: undecaprenyldiphospho-muramoylpentapeptide beta-N-acetylglucosaminyltransferase (EC 2.4.1.227). Genes: murG (CGZ90_07200, A0A235FGL6)
  di-trans,octa-cis-undecaprenyl diphospho-N-acetyl-alpha-D-muramoyl-L-alanyl-D-glutamyl-meso-2,6-diaminopimeloyl-D-alanyl-D-alanine + UDP-N-acetyl-alpha-D-glucosamine = di-trans,octa-cis-undecaprenyl diphospho-[N-acetyl-alpha-D-glucosaminyl-(1->4)]-N-acetyl-alpha-D-muramoyl-L-alanyl-D-glutamyl-meso-2,6-diaminopimeloyl-D-alanyl-D-alanine + UDP + H(+) [RHEA:31227]
Other members. Genes: CGZ90_18615 (A0A235F4T3), CGZ90_18245 (A0A235F4U9), CGZ90_16485 (A0A235F692), murE (CGZ90_11240, A0A235F7D8), murE (CGZ90_11975, A0A235F827), CGZ90_00140 (A0A235FAH6), CGZ90_08415 (A0A235FAX3), CGZ90_00365 (A0A235FBS8), CGZ90_03335 (A0A235FC87), CGZ90_03330 (A0A235FDF8), CGZ90_04660 (A0A235FE32)
